Organism: Cognatishimia activa. Proteins placed by automatic annotation (unreviewed entries).

Member: glutathione gamma-glutamate hydrolase (EC 3.4.19.13); gamma-glutamyltransferase (EC 2.3.2.2). Genes: ywrD (TA5114_00168, A0A0P1IL75)
  an S-substituted glutathione + H2O = an S-substituted L-cysteinylglycine + L-glutamate [RHEA:59468]
  an N-terminal (5-L-glutamyl)-[peptide] + an alpha-amino acid = 5-L-glutamyl amino acid + an N-terminal L-alpha-aminoacyl-[peptide] [RHEA:23904]
  glutathione + H2O = L-cysteinylglycine + L-glutamate [RHEA:28807]

Pathway: glutathione metabolism (sulfur metabolism) in Cognatishimia activa.
